LPS lipid A biosynthesis in Fuerstiella marisgermanici

Class: Bacterial outer membrane biogenesis. Proteins placed by automatic annotation (unreviewed entries).

Member: UDP-3-O-(3-hydroxymyristoyl)glucosamine N-acyltransferase (EC 2.3.1.191). Genes: lpxD (Fuma_01464, A0A1P8WCT0)
  a UDP-3-O-[(3R)-3-hydroxyacyl]-alpha-D-glucosamine + a (3R)-hydroxyacyl-[ACP] = a UDP-2-N,3-O-bis[(3R)-3-hydroxyacyl]-alpha-D-glucosamine + holo-[ACP] + H(+) [RHEA:53836]
